Pentose phosphate pathway - Anaeromyxobacter sp. Fw109-5
KEGG pathway afw00030
Organism: Anaeromyxobacter sp. Fw109-5 (Prokaryotes > Bacteria > Myxococcota > Anaeromyxobacter)
Derived from the reference map by orthology, which does not show that the pathway is active here.
Class: Metabolism > Carbohydrate metabolism

Pentose phosphate pathway (Pentose phosphate cycle) (module M00004, complete in this genome)
1) beta-D-Glucose 6-phosphate => D-Glucono-1,5-lactone 6-phosphate. beta-D-Glucose 6-phosphate + NADP+ <=> D-Glucono-1,5-lactone 6-phosphate + NADPH + H+ (R02736, EC 1.1.1.363, 1.1.1.49). Catalysed by glucose-6-phosphate 1-dehydrogenase: Anae109_0597, Anae109_3326. Alternatively: beta-D-Glucose 6-phosphate + NAD+ <=> D-Glucono-1,5-lactone 6-phosphate + NADH + H+ (R10907, EC 1.1.1.363). Catalysed by glucose-6-phosphate 1-dehydrogenase: Anae109_0597, Anae109_3326.
2) D-Glucono-1,5-lactone 6-phosphate => 6-Phospho-D-gluconate. D-Glucono-1,5-lactone 6-phosphate + H2O <=> 6-Phospho-D-gluconate (R02035, EC 3.1.1.31). Catalysed by 6-phosphogluconolactonase: Anae109_0599.
3) 6-Phospho-D-gluconate => D-Ribulose 5-phosphate. 6-Phospho-D-gluconate + NADP+ <=> D-Ribulose 5-phosphate + CO2 + NADPH + H+ (R01528, EC 1.1.1.44). Catalysed by 6-phosphogluconate dehydrogenase: Anae109_0596. Alternatively: 6-Phospho-D-gluconate + NAD+ <=> D-Ribulose 5-phosphate + CO2 + NADH + H+ (R10221, EC 1.1.1.343). Catalysed by 6-phosphogluconate dehydrogenase: Anae109_0596.
4) D-Ribulose 5-phosphate <=> D-Xylulose 5-phosphate (R01529, EC 5.1.3.1). Catalysed by ribulose-phosphate 3-epimerase: Anae109_0447.
5) From the product of step 3: D-Ribulose 5-phosphate <=> D-Ribose 5-phosphate. D-Ribose 5-phosphate <=> D-Ribulose 5-phosphate (R01056, EC 5.3.1.6). Catalysed by ribose 5-phosphate isomerase B: Anae109_2026.
6) D-Ribose 5-phosphate + D-Xylulose 5-phosphate <=> Sedoheptulose 7-phosphate + D-Glyceraldehyde 3-phosphate. Sedoheptulose 7-phosphate + D-Glyceraldehyde 3-phosphate <=> D-Ribose 5-phosphate + D-Xylulose 5-phosphate (R01641, EC 2.2.1.1). Catalysed by transketolase: Anae109_0315, Anae109_2025, Anae109_3317.
7) Sedoheptulose 7-phosphate + D-Glyceraldehyde 3-phosphate <=> D-Erythrose 4-phosphate + D-Fructose 6-phosphate (R08575, EC 2.2.1.2). Catalysed by transaldolase: Anae109_0364, Anae109_3246.
8) D-Erythrose 4-phosphate + D-Xylulose 5-phosphate <=> D-Fructose 6-phosphate + D-Glyceraldehyde 3-phosphate. D-Fructose 6-phosphate + D-Glyceraldehyde 3-phosphate <=> D-Erythrose 4-phosphate + D-Xylulose 5-phosphate (R01067, EC 2.2.1.1). Catalysed by transketolase: Anae109_0315, Anae109_2025, Anae109_3317.
9) D-Fructose 6-phosphate <=> alpha-D-Glucose 6-phosphate. alpha-D-Glucose 6-phosphate <=> D-Fructose 6-phosphate (R13199, EC 5.3.1.9). Catalysed by glucose-6-phosphate isomerase: Anae109_2086.
10) alpha-D-Glucose 6-phosphate <=> beta-D-Glucose 6-phosphate (R02739, EC 5.3.1.9). Catalysed by glucose-6-phosphate isomerase: Anae109_2086.

Further reactions
D-Fructose 6-phosphate => D-Fructose 1,6-bisphosphate. ATP + D-Fructose 6-phosphate <=> ADP + D-Fructose 1,6-bisphosphate (R00756, EC 2.7.1.11). Catalysed by ATP-dependent phosphofructokinase / diphosphate-dependent phosphofructokinase: Anae109_1732.
D-Fructose 1,6-bisphosphate <=> D-Glyceraldehyde 3-phosphate. D-Fructose 1,6-bisphosphate <=> Glycerone phosphate + D-Glyceraldehyde 3-phosphate (R01068, EC 4.1.2.13). Catalysed by fructose-bisphosphate aldolase, class I: Anae109_1359.
D-Ribose 5-phosphate <=> 5-Phospho-alpha-D-ribose 1-diphosphate. ATP + D-Ribose 5-phosphate <=> AMP + 5-Phospho-alpha-D-ribose 1-diphosphate (R01049, EC 2.7.6.1). Catalysed by ribose-phosphate pyrophosphokinase: Anae109_0125, Anae109_4122.
D-Xylulose 5-phosphate => D-Glyceraldehyde 3-phosphate. D-Xylulose 5-phosphate + Orthophosphate <=> Acetyl phosphate + D-Glyceraldehyde 3-phosphate + H2O (R01621, EC 4.1.2.9). Catalysed by xylulose-5-phosphate/fructose-6-phosphate phosphoketolase: Anae109_2138.
D-Fructose 6-phosphate <=> D-Fructose 1,6-bisphosphate. Diphosphate + D-Fructose 6-phosphate <=> Orthophosphate + D-Fructose 1,6-bisphosphate (R00764, EC 2.7.1.90). Catalysed by ATP-dependent phosphofructokinase / diphosphate-dependent phosphofructokinase: Anae109_1732.
alpha-D-Glucose 6-phosphate <=> beta-D-Fructose 6-phosphate (R02740, EC 5.3.1.9). Catalysed by glucose-6-phosphate isomerase: Anae109_2086.
D-Gluconic acid => 6-Phospho-D-gluconate. ATP + D-Gluconic acid <=> ADP + 6-Phospho-D-gluconate (R01737, EC 2.7.1.12). Catalysed by gluconokinase: Anae109_0595.
D-Glycerate => 2-Phospho-D-glycerate. D-Glycerate + ATP <=> 2-Phospho-D-glycerate + ADP (R08572, EC 2.7.1.165). Catalysed by glycerate 2-kinase: Anae109_0452.
D-Ribose <=> D-Ribose 5-phosphate. ATP + D-Ribose <=> ADP + D-Ribose 5-phosphate (R01051, EC 2.7.1.15). Catalysed by ribokinase: Anae109_2912.
alpha-D-Ribose 1-phosphate <=> D-Ribose 5-phosphate (R01057, EC 5.4.2.2, 5.4.2.7). Catalysed by phosphoglucomutase: Anae109_1780; phosphopentomutase: Anae109_0951; phosphomannomutase / phosphoglucomutase: Anae109_0166.
2-Deoxy-D-ribose 1-phosphate <=> 2-Deoxy-D-ribose 5-phosphate (R02749, EC 5.4.2.7). Catalysed by phosphopentomutase: Anae109_0951.
2-Deoxy-D-ribose 5-phosphate <=> D-Glyceraldehyde 3-phosphate. 2-Deoxy-D-ribose 5-phosphate <=> D-Glyceraldehyde 3-phosphate + Acetaldehyde (R01066, EC 4.1.2.4). Catalysed by deoxyribose-phosphate aldolase: Anae109_0950.
Deoxyribose <=> 2-Deoxy-D-ribose 5-phosphate. 2-Deoxy-D-ribose 5-phosphate + ADP <=> Deoxyribose + ATP (R02750, EC 2.7.1.15). Catalysed by ribokinase: Anae109_2912.

Other genes on the map
Anae109_2734: ribose 5-phosphate isomerase

Modules complete in this genome
Pentose phosphate pathway (Pentose phosphate cycle) (M00004)
PRPP biosynthesis, ribose-5P => PRPP (M00005)
Pentose phosphate pathway, oxidative phase, glucose-6P => ribulose-5P (M00006)
Pentose phosphate pathway, non-oxidative phase, fructose-6P => ribose-5P (M00007)
